L-methionine biosynthesis via de novo pathway in Penicillium arizonense

Class: Amino-acid biosynthesis. Proteins placed by automatic annotation (unreviewed entries).

Sub-pathway: L-homoserine from L-aspartate
Step 3 of 3: homoserine dehydrogenase (EC 1.1.1.3). Genes: PENARI_c032G08388 (A0A1F5L4D9), PENARI_c016G11321 (A0A1F5LBR9)
  L-homoserine + NADP(+) = L-aspartate 4-semialdehyde + NADPH + H(+) [RHEA:15761]

Not placed at a step:
Other members. Genes: PENARI_c017G10615 (A0A1F5LAY4)
